AGORA2 Vibrio mimicus VM603: Unassigned
Organism: Vibrio mimicus VM603
6 reactions and 12 genes.

1. Oxaloacetate Decarboxylase (OAADC), EC 1.1.1.38, 1.1.1.40, 4.1.1.-, 4.1.1.3
   proton + Oxaloacetate -> Carbon dioxide + Pyruvate  (cytosol)
   Genes: (VMB_RS02250 or VMB_RS17840) or (VMB_RS17835 or VMB_RS02255) or (VMB_RS17830 or VMB_RS02260)
   KEGG R00219; MetaNetX MNXR102097

2. Propanoate:CoA ligase (AMP-forming) irreversible (r0318i)
   ATP + proton + Propionate -> Propinol adenylate + Diphosphate  (cytosol)
   Genes: VMB_RS18075 or WP_001287257.1

3. Propinol Adenylate:Coa Ligase (AMP-Forming) Ec:6.2.1.17 Ec:6.2.1.1 (r0220)
   Propinol adenylate + Coenzyme A <-> AMP + proton + Propanoyl-CoA  (cytosol)
   Genes: WP_001287257.1 or VMB_RS18075
   MetaNetX MNXR5630

4. ATP:(R)-Glycerate 3-Phosphotransferase Ec:2.7.1.31 (r0339)
   ATP + D-glycerate -> 3-Phospho-D-glycerate + ADP + proton  (cytosol)
   Genes: (WP_000869532.1 or VMB_RS00235) or VMB_RS03595
   MetaNetX MNXR2756

5. Isocitrate:NADP+ Oxidoreductase (Decarboxylating) Ec:1.1.1.42 (r0422)
   Isocitrate + Nicotinamide adenine dinucleotide phosphate <-> oxalatosuccinate(3-) + proton + Nicotinamide adenine dinucleotide phosphate - reduced  (cytosol)
   Genes: VMB_RS06000
   KEGG R01899; MetaNetX MNXR105340

6. Oxalosuccinate:NADP+ Oxidoreductase (Decarboxylating) Ec:1.1.1.42 (r0082)
   oxalatosuccinate(3-) + proton -> 2-Oxoglutarate + Carbon dioxide  (cytosol)
   Genes: VMB_RS06000
   KEGG R00268; MetaNetX MNXR105305